Organism: Candidatus Amoebophilus asiaticus 5a2. Proteins placed by automatic annotation (unreviewed entries).

Member: beta-ketoacyl-[acyl-carrier-protein] synthase III (EC 2.3.1.180). Genes: fabH (Aasi_0713, B3ES98)
  malonyl-[ACP] + acetyl-CoA + H(+) = 3-oxobutanoyl-[ACP] + CO2 + CoA [RHEA:12080]
Member: 3-oxoacyl-[acyl-carrier-protein] reductase (EC 1.1.1.100). Genes: Aasi_0105 (B3EUD4)
  a (3R)-hydroxyacyl-[ACP] + NADP(+) = a 3-oxoacyl-[ACP] + NADPH + H(+) [RHEA:17397]
Member: beta-ketoacyl-[acyl-carrier-protein] synthase I (EC 2.3.1.41); beta-ketoacyl-[acyl-carrier-protein] synthase II (EC 2.3.1.179). Genes: Aasi_1207 (B3ETI3)
  a fatty acyl-[ACP] + malonyl-[ACP] + H(+) = a 3-oxoacyl-[ACP] + holo-[ACP] + CO2 [RHEA:22836]
  (9Z)-hexadecenoyl-[ACP] + malonyl-[ACP] + H(+) = 3-oxo-(11Z)-octadecenoyl-[ACP] + holo-[ACP] + CO2 [RHEA:55040]
Other members. Genes: Aasi_0715 (B3ESA0)

Pathway: fatty acid biosynthesis (lipid metabolism) in Candidatus Amoebophilus asiaticus 5a2.
